Organism: Nicoliella spurrieriana SGEP1 A5, genome GCF_023380205.1 (Bacilli); 2 of 8 orthologous groups of one pathway present.

- UbiE, Ubiquinone/menaquinone biosynthesis C-methylase UbiE/MenG (COG2226): MOO44_RS00040 (WP_260115876.1, 214 aa), MOO44_RS04115 (WP_260117148.1, 226 aa)
- BirA2, Biotin-protein ligase (COG0340; EC 6.3.4.15): MOO44_RS03245 (WP_260116990.1, 324 aa)
Not found in this genome: CypX (COG2124), BioW (COG1424), BioF (COG0156), BioA (COG0161), BioD (COG0132), BioB (COG0502)

Pathway or system: Biotin biosynthesis.
